Peptidoglycan biosynthesis in Rothia amarae

Class: Cell wall biogenesis. Proteins placed by automatic annotation (unreviewed entries).

Member: D-alanine--D-alanine ligase (EC 6.3.2.4). Genes: ddl (IDM48_05145, A0A7H2BM81)
  2 D-alanine + ATP = D-alanyl-D-alanine + ADP + phosphate + H(+) [RHEA:11224]
Member: UDP-N-acetylmuramate dehydrogenase (EC 1.3.1.98). Genes: murB (IDM48_02835, A0A7H2BL26)
  UDP-N-acetyl-alpha-D-muramate + NADP(+) = UDP-N-acetyl-3-O-(1-carboxyvinyl)-alpha-D-glucosamine + NADPH + H(+) [RHEA:12248]
Member: glutamate racemase (EC 5.1.1.3). Genes: murI (IDM48_04875, A0A7H2BMT7)
  L-glutamate = D-glutamate [RHEA:12813]
Member: UDP-N-acetylmuramoyl-L-alanine--D-glutamate ligase (EC 6.3.2.9). Genes: murD (IDM48_07220, A0A7H2BHR0)
  UDP-N-acetyl-alpha-D-muramoyl-L-alanine + D-glutamate + ATP = UDP-N-acetyl-alpha-D-muramoyl-L-alanyl-D-glutamate + ADP + phosphate + H(+) [RHEA:16429]
Member: UDP-N-acetylglucosamine 1-carboxyvinyltransferase (EC 2.5.1.7). Genes: murA (IDM48_05130, A0A7H2BM78)
  phosphoenolpyruvate + UDP-N-acetyl-alpha-D-glucosamine = UDP-N-acetyl-3-O-(1-carboxyvinyl)-alpha-D-glucosamine + phosphate [RHEA:18681]
Member: UDP-N-acetylmuramate--L-alanine ligase (EC 6.3.2.8). Genes: murC (IDM48_07205, A0A7H2BMX4)
  UDP-N-acetyl-alpha-D-muramate + L-alanine + ATP = UDP-N-acetyl-alpha-D-muramoyl-L-alanine + ADP + phosphate + H(+) [RHEA:23372]
Member: UDP-N-acetylmuramoyl-tripeptide--D-alanyl-D-alanine ligase (EC 6.3.2.10). Genes: murF (IDM48_07230, A0A7H2BHR2)
  D-alanyl-D-alanine + UDP-N-acetyl-alpha-D-muramoyl-L-alanyl-gamma-D-glutamyl-meso-2,6-diaminopimelate + ATP = UDP-N-acetyl-alpha-D-muramoyl-L-alanyl-gamma-D-glutamyl-meso-2,6-diaminopimeloyl-D-alanyl-D-alanine + ADP + phosphate + H(+) [RHEA:28374]
Member: phospho-N-acetylmuramoyl-pentapeptide-transferase (EC 2.7.8.13). Genes: mraY (IDM48_07225, A0A7H2BHR1)
  UDP-N-acetyl-alpha-D-muramoyl-L-alanyl-gamma-D-glutamyl-meso-2,6-diaminopimeloyl-D-alanyl-D-alanine + di-trans,octa-cis-undecaprenyl phosphate = di-trans,octa-cis-undecaprenyl diphospho-N-acetyl-alpha-D-muramoyl-L-alanyl-D-glutamyl-meso-2,6-diaminopimeloyl-D-alanyl-D-alanine + UMP [RHEA:28386]
Member: undecaprenyldiphospho-muramoylpentapeptide beta-N-acetylglucosaminyltransferase (EC 2.4.1.227). Genes: murG (IDM48_07210, A0A7H2BHQ8)
  di-trans,octa-cis-undecaprenyl diphospho-N-acetyl-alpha-D-muramoyl-L-alanyl-D-glutamyl-meso-2,6-diaminopimeloyl-D-alanyl-D-alanine + UDP-N-acetyl-alpha-D-glucosamine = di-trans,octa-cis-undecaprenyl diphospho-[N-acetyl-alpha-D-glucosaminyl-(1->4)]-N-acetyl-alpha-D-muramoyl-L-alanyl-D-glutamyl-meso-2,6-diaminopimeloyl-D-alanyl-D-alanine + UDP + H(+) [RHEA:31227]
Member: lipid II isoglutaminyl synthase (glutamine-hydrolyzing) (EC 6.3.5.13); glutaminase (EC 3.5.1.2). Genes: gatD (IDM48_05810, A0A7H2BH09)
  beta-D-GlcNAc-(1->4)-Mur2Ac(oyl-L-Ala-gamma-D-Glu-L-Lys-D-Ala-D-Ala)-di-trans,octa-cis-undecaprenyl diphosphate + L-glutamine + ATP + H2O = beta-D-GlcNAc-(1->4)-Mur2Ac(oyl-L-Ala-D-isoglutaminyl-L-Lys-D-Ala-D-Ala)-di-trans,octa-cis-undecaprenyl diphosphate + L-glutamate + ADP + phosphate + H(+) [RHEA:57928]
  L-glutamine + H2O = L-glutamate + NH4(+) [RHEA:15889]
Member: lipid II isoglutaminyl synthase (glutamine-hydrolyzing) (EC 6.3.5.13). Genes: murT (IDM48_05805, A0A7H2BH08)
  beta-D-GlcNAc-(1->4)-Mur2Ac(oyl-L-Ala-gamma-D-Glu-L-Lys-D-Ala-D-Ala)-di-trans,octa-cis-undecaprenyl diphosphate + L-glutamine + ATP + H2O = beta-D-GlcNAc-(1->4)-Mur2Ac(oyl-L-Ala-D-isoglutaminyl-L-Lys-D-Ala-D-Ala)-di-trans,octa-cis-undecaprenyl diphosphate + L-glutamate + ADP + phosphate + H(+) [RHEA:57928]
  beta-D-GlcNAc-(1->4)-Mur2Ac(oyl-L-Ala-gamma-D-O-P-Glu-L-Lys-D-Ala-D-Ala)-di-trans,octa-cis-undecaprenyl diphosphate + NH4(+) = beta-D-GlcNAc-(1->4)-Mur2Ac(oyl-L-Ala-D-isoglutaminyl-L-Lys-D-Ala-D-Ala)-di-trans,octa-cis-undecaprenyl diphosphate + phosphate + H(+) [RHEA:57932]
  beta-D-GlcNAc-(1->4)-Mur2Ac(oyl-L-Ala-gamma-D-Glu-L-Lys-D-Ala-D-Ala)-di-trans,octa-cis-undecaprenyl diphosphate + ATP = beta-D-GlcNAc-(1->4)-Mur2Ac(oyl-L-Ala-gamma-D-O-P-Glu-L-Lys-D-Ala-D-Ala)-di-trans,octa-cis-undecaprenyl diphosphate + ADP [RHEA:59488]
Other members. Genes: murE (IDM48_07235, A0A7H2BHR3), IDM48_08840 (A0A7H2BII1)
